# Base excision repair - Aeromonas salmonicida subsp. salmonicida A449
KEGG pathway asa03410
Organism: Aeromonas salmonicida subsp. salmonicida A449 (Prokaryotes > Bacteria > other Gammaproteobacteria > Aeromonas)
Genes are placed on KEGG's reference pathway by orthology. The organism may not use every step.
Class: Genetic Information Processing > Replication and repair

Base excision repair (BER) is the predominant DNA damage repair pathway for the processing of small base lesions, derived from oxidation and alkylation damages. BER is normally defined as DNA repair initiated by lesion-specific DNA glycosylases and completed by either of the two sub-pathways: short-patch BER where only one nucleotide is replaced and long-patch BER where 2-13 nucleotides are replaced. Each sub-pathway of BER relies on the formation of protein complexes that assemble at the site of the DNA lesion and facilitate repair in a coordinated fashion. This process of complex formation appears to provide an increase in specificity and efficiency to the BER pathway, thereby facilitating the maintenance of genome integrity by preventing the accumulation of highly toxic repair intermediates.

Genes
- nth (ASA_2491): endonuclease III [K10773; EC 3.2.2.-, 4.2.99.18]
- ung (ASA_1183): uracil-DNA glycosylase [K03648; EC 3.2.2.27]
- mutY (ASA_0513): A/G-specific adenine glycosylase [K03575; EC 3.2.2.31]
- mutM (ASA_4225): formamidopyrimidine-DNA glycosylase [K10563; EC 3.2.2.23, 4.2.99.18]
- ASA_3254: DNA methylation and regulatory protein [K13529; EC 3.2.2.21]
- tag (ASA_4259): DNA-3-methyladenine glycosidase I [K01246; EC 3.2.2.20]
- xthA (ASA_2972): exodeoxyribonuclease III [K01142; EC 3.1.11.2]
- nfo (ASA_2200): endonuclease IV [K01151; EC 3.1.21.2]
- polA (ASA_4194): DNA polymerase I [K02335; EC 2.7.7.7]
- recJ (ASA_1036): RecJ single-stranded-DNA-specific exonuclease [K07462; EC 3.1.-.-]
- ligA (ASA_1220): NAD-dependent DNA ligase [K01972; EC 6.5.1.2]
